Chromatin organisation > nucleosome remodeling > ISWI chromatin remodeling complexes > ISWI-CDD complex
Ananas comosus, MapMan bin assignment (PLAZA 5.0)

Identifier: 12.4.2.4
Parent bin: Chromatin organisation > nucleosome remodeling > ISWI chromatin remodeling complexes
Child terms with annotated genes: Chromatin organisation > nucleosome remodeling > ISWI chromatin remodeling complexes > ISWI-CDD complex > component DDR (3); Chromatin organisation > nucleosome remodeling > ISWI chromatin remodeling complexes > ISWI-CDD complex > component DDW (1)

Chromatin organisation > nucleosome remodeling > ISWI chromatin remodeling complexes > ISWI-CDD complex > component DDR (3):
Aco009819 Aco017467 Aco028768

Chromatin organisation > nucleosome remodeling > ISWI chromatin remodeling complexes > ISWI-CDD complex > component DDW (1):
LOC109726659
